Organism: Mus musculus (translated from human by orthology)

Regulation collected from pathway and interaction resources:
- Phosphorylation at Ser328 by Mapk1 [PhosphoSite]

Target: Dlgap5
Identifier: Q8K4R9
Protein name: DLG-associated protein 5